MapMan bin: Amino acid metabolism > biosynthesis > aspartate family > aspartate-derived amino acids > methionine > S-methylmethionine cycle > methionine S-methyltransferase
Species: Durio zibethinus
Database: MapMan bin assignment (PLAZA 5.0)
Identifier: 4.1.2.2.6.3.2
Parent bin: Amino acid metabolism > biosynthesis > aspartate family > aspartate-derived amino acids > methionine > S-methylmethionine cycle

Genes assigned to this bin (1):
- Duzib192G0099
